Organism: Leishmania major. Proteins placed by automatic annotation (unreviewed entries).

Sub-pathway: AMP from IMP
Step 2 of 2: adenylosuccinate lyase (EC 4.3.2.2). Genes: LMJF_04_0460 (Q9U0T7)
  N(6)-(1,2-dicarboxyethyl)-AMP = fumarate + AMP [RHEA:16853]
  (2S)-2-[5-amino-1-(5-phospho-beta-D-ribosyl)imidazole-4-carboxamido]succinate = 5-amino-1-(5-phospho-beta-D-ribosyl)imidazole-4-carboxamide + fumarate [RHEA:23920]

Pathway: AMP biosynthesis via de novo pathway (purine metabolism) in Leishmania major.
